Tetrahydrofolate biosynthesis in Pseudoxanthomonas suwonensis 11-1

Class: Cofactor biosynthesis. Proteins placed by automatic annotation (unreviewed entries).

Sub-pathway: 2-amino-4-hydroxy-6-hydroxymethyl-7,8-dihydropteridine diphosphate from 7,8-dihydroneopterin triphosphate
Step 3 of 4: dihydroneopterin aldolase (EC 4.1.2.25); 7,8-dihydroneopterin epimerase (EC 5.1.99.8). Genes: Psesu_0196 (E6WP85)
  7,8-dihydroneopterin = 6-hydroxymethyl-7,8-dihydropterin + glycolaldehyde [RHEA:10540]
  7,8-dihydroneopterin = 7,8-dihydromonapterin [RHEA:45328]

Sub-pathway: 7,8-dihydrofolate from 2-amino-4-hydroxy-6-hydroxymethyl-7,8-dihydropteridine diphosphate and 4-aminobenzoate
Step 1 of 2: dihydropteroate synthase (EC 2.5.1.15). Genes: Psesu_0802 (E6WQY3)
  (7,8-dihydropterin-6-yl)methyl diphosphate + 4-aminobenzoate = 7,8-dihydropteroate + diphosphate [RHEA:19949]
Step 2 of 2: tetrahydrofolate synthase (EC 6.3.2.17); dihydrofolate synthase (EC 6.3.2.12). Genes: Psesu_2261 (E6WV96)
  (6S)-5,6,7,8-tetrahydrofolyl-(gamma-L-Glu)(n) + L-glutamate + ATP = (6S)-5,6,7,8-tetrahydrofolyl-(gamma-L-Glu)(n+1) + ADP + phosphate + H(+) [RHEA:10580]
  7,8-dihydropteroate + L-glutamate + ATP = 7,8-dihydrofolate + ADP + phosphate + H(+) [RHEA:23584]
  (6R)-5,10-methylenetetrahydrofolyl-(gamma-L-Glu)(n) + L-glutamate + ATP = (6R)-5,10-methylenetetrahydrofolyl-(gamma-L-Glu)(n+1) + ADP + phosphate + H(+) [RHEA:51912]
  10-formyltetrahydrofolyl-(gamma-L-Glu)(n) + L-glutamate + ATP = 10-formyltetrahydrofolyl-(gamma-L-Glu)(n+1) + ADP + phosphate + H(+) [RHEA:51904]

Sub-pathway: 5,6,7,8-tetrahydrofolate from 7,8-dihydrofolate
Step 1 of 1: dihydrofolate reductase (EC 1.5.1.3). Genes: Psesu_0549 (E6WQF8)
  (6S)-5,6,7,8-tetrahydrofolate + NADP(+) = 7,8-dihydrofolate + NADPH + H(+) [RHEA:15009]

Not placed at a step:
Other members. Genes: Psesu_0201 (E6WP90), Psesu_1050 (E6WRV1)
